Isomerases: cis-trans-isomerases (EC 5.2) in the metabolic network rhea_HUMAN of Homo sapiens (Human)

- maleylacetoacetate isomerase: 4-maleylacetoacetate <=> 4-fumarylacetoacetate [generic compartment 1]. Genes: GSTZ1. EC 5.2.1.2
- 11-cis-retinol <=> all-trans-retinol [generic compartment 1]. Genes: DEGS1. EC 5.2.1.7
